MapMan bin: Coenzyme metabolism > tetrahydrofolate metabolism > dihydrofolate reductase
Species: Beta vulgaris
Database: MapMan bin assignment (PLAZA 5.0)
Identifier: 7.5.5
Parent bin: Coenzyme metabolism > tetrahydrofolate metabolism

Genes assigned to this bin (4):
EL10Ac1g00632, EL10Ac1g00634, EL10Ac1g00637, EL10Ac9g21698
